Organism: Tessaracoccus aquimaris. Proteins placed by automatic annotation (unreviewed entries).

Sub-pathway: (S)-malate from fumarate
Step 1 of 1: fumarate hydratase (EC 4.2.1.2). Genes: fumC (BW730_12425, A0A1Q2CQ09)
  (S)-malate = fumarate + H2O [RHEA:12460]

Sub-pathway: isocitrate from oxaloacetate
Step 1 of 2: citrate synthase (unknown stereospecificity) (EC 2.3.3.16); citrate (Si)-synthase (EC 2.3.3.1). Genes: BW730_04605 (A0A1Q2CLH6), BW730_12960 (A0A1Q2CQ70)
  oxaloacetate + acetyl-CoA + H2O = citrate + CoA + H(+) [RHEA:16845]

Sub-pathway: succinyl-CoA from 2-oxoglutarate (dehydrogenase route)
Step 1 of 1: dihydrolipoyllysine-residue succinyltransferase (EC 2.3.1.61); oxoglutarate dehydrogenase (succinyl-transferring) (EC 1.2.4.2). Genes: kgd (BW730_06720, A0A1Q2CMA8)
  N(6)-[(R)-dihydrolipoyl]-L-lysyl-[protein] + succinyl-CoA = N(6)-[(R)-S(8)-succinyldihydrolipoyl]-L-lysyl-[protein] + CoA [RHEA:15213]
  N(6)-[(R)-lipoyl]-L-lysyl-[protein] + 2-oxoglutarate + H(+) = N(6)-[(R)-S(8)-succinyldihydrolipoyl]-L-lysyl-[protein] + CO2 [RHEA:12188]

Sub-pathway: succinate from succinyl-CoA (ligase route)
Step 1 of 1: succinate--CoA ligase (ADP-forming) (EC 6.2.1.5); succinate--CoA ligase (GDP-forming) (EC 6.2.1.4). Genes: sucD (BW730_09825, A0A1Q2CNS4), sucC (BW730_09830, A0A1Q2CNU9)
  succinate + ATP + CoA = succinyl-CoA + ADP + phosphate [RHEA:17661]
  GTP + succinate + CoA = succinyl-CoA + GDP + phosphate [RHEA:22120]

Pathway: tricarboxylic acid cycle (carbohydrate metabolism) in Tessaracoccus aquimaris.
